Inorganic Ion Transport and Metabolism in Candidatus Vesicomyosocius okutanii HA
Subsystem of EMBL GEMs Candidatus Vesicomyosocius okutanii HA, a genome-scale metabolic model of Candidatus Vesicomyosocius okutanii HA. It holds 16 reactions and 13 genes.
The model file names no subsystems; reactions are grouped by the subsystem or pathway that their identifiers have in BiGG, VMH, KEGG or MetaCyc, so a group may be only a fragment of its pathway.

1. Calcium / sodium antiporter (1:1)
   Calcium [cytosol] + Sodium [periplasm] <-> Sodium [cytosol] + Calcium [periplasm]
   Genes: WP_041192111.1

2. Chloride transport out via proton antiport (2:1) (periplasm)
   H+ [cytosol] + 2 Chloride [periplasm] -> 2 Chloride [cytosol] + H+ [periplasm]
   Genes: WP_011930091.1

3. Cobalt II transport via ABC system periplasm I
   ATP [cytosol] + H2O [cytosol] + Co2+ [periplasm] -> ADP [cytosol] + Co2+ [cytosol] + H+ [cytosol] + Phosphate [cytosol]

4. Cuprous Oxidase (Cu+1), EC 1.16.3
   4 Cu+ + 4 H+ + O2 -> 4 Cu2+ + 2 H2O  (periplasm)
   Genes: WP_011930041.1

5. Copper transport in via permease (no H+)
   Cu2+ [periplasm] -> Cu2+ [cytosol]

6. Iron (II) transport via ABC system (periplasm)
   ATP [cytosol] + H2O [cytosol] + Fe2+ [periplasm] -> ADP [cytosol] + Fe2+ [cytosol] + H+ [cytosol] + Phosphate [cytosol]
   Genes: WP_050712751.1

7. Ferroxidase, EC 1.16.3.1
   4 Fe2+ + 4 H+ + O2 -> 4 Fe3+ + 2 H2O  (periplasm)
   Genes: WP_011930041.1

8. Iron (III) transport via ABC system (periplasm to cytoplasm), EC 3.6.3.30
   ATP [cytosol] + H2O [cytosol] + Fe3+ [periplasm] -> ADP [cytosol] + Fe3+ [cytosol] + H+ [cytosol] + Phosphate [cytosol]
   Genes: WP_011930038.1 and WP_011930039.1 and WP_011930040.1

9. Potassium transport in via proton symport (periplasm)
   H+ [periplasm] + Potassium [periplasm] -> H+ [cytosol] + Potassium [cytosol]
   Genes: WP_011929735.1 or (WP_011929734.1 and WP_011929735.1)

10. Manganese transport in via permease (no H+)
   Mn2+ [periplasm] -> Mn2+ [cytosol]

11. Molybdate transport via ABC system (periplasm), EC 3.6.3.29
   ATP [cytosol] + H2O [cytosol] + Molybdate [periplasm] -> ADP [cytosol] + H+ [cytosol] + Molybdate [cytosol] + Phosphate [cytosol]

12. Ammonia reversible transport (periplasm)
   Ammonium [periplasm] <-> Ammonium [cytosol]
   Genes: WP_011929662.1 (can also be spontaneous)

13. Nitrate transport in via nitrite antiport (periplasm)
   Nitrite [cytosol] + Nitrate [periplasm] -> Nitrate [cytosol] + Nitrite [periplasm]

14. O2 transport via diffusion (periplasm)
   O2 [periplasm] <-> O2 [cytosol]
   Genes: none (spontaneous)

15. Sulfate transport via ABC system (periplasm), EC 3.6.3.25
   ATP [cytosol] + H2O [cytosol] + Sulfate [periplasm] -> ADP [cytosol] + H+ [cytosol] + Phosphate [cytosol] + Sulfate [cytosol]

16. Zinc (Zn+2) transport via ABC system (periplasm), EC 3.6.3.5
   ATP [cytosol] + H2O [cytosol] + Zinc [periplasm] -> ADP [cytosol] + H+ [cytosol] + Phosphate [cytosol] + Zinc [cytosol]
   Genes: WP_011929489.1 and WP_011929644.1 and WP_041191977.1

Genes: WP_041192111.1, WP_011930091.1, WP_011930041.1, WP_050712751.1, WP_011930038.1, WP_011930039.1, WP_011930040.1, WP_011929735.1, WP_011929734.1, WP_011929662.1, WP_011929489.1, WP_011929644.1, WP_041191977.1